Protein homeostasis > ubiquitin-proteasome system > N-degron pathways > Pro/N-degron pathway > GID ubiquitination complex > deubiquitinase component (GID6/UBP14)
Hordeum vulgare, MapMan bin assignment (PLAZA 5.0)

Identifier: 19.2.1.3.1.6
Parent bin: Protein homeostasis > ubiquitin-proteasome system > N-degron pathways > Pro/N-degron pathway > GID ubiquitination complex

Genes assigned to this bin (1):
- Horvu_MOREX_3H01G148700
